Organism: Carboxydothermus pertinax. Proteins placed by automatic annotation (unreviewed entries).

Sub-pathway: acetate and pyruvate from L-glutamate
Step 1 of 4: methylaspartate mutase (EC 5.4.99.1). Genes: glmE (cpu_01550, A0A1L8CRT3), glmS (cpu_01530, A0A1L8CRV8)
  (2S,3S)-3-methyl-L-aspartate = L-glutamate [RHEA:12857]
Step 2 of 4: methylaspartate ammonia-lyase (EC 4.3.1.2). Genes: cpu_07430 (A0A1L8CTJ5), cpu_18630 (A0A1L8CWS7)
  (2S,3S)-3-methyl-L-aspartate = mesaconate + NH4(+) [RHEA:12829]

Pathway: L-glutamate degradation via mesaconate pathway (amino-acid degradation) in Carboxydothermus pertinax.
